Path2Models BMID000000140817: Thiamine metabolism
Organism: Pseudomonas brassicacearum (strain NFM421)
10 reactions and 9 genes.
The model assigns no subsystems; reactions are grouped by the KEGG pathway of their KEGG reaction, so a group may be only a fragment of its pathway. Arrows are two-way because the pipeline did not curate directions.

1. glycine oxidase (MNXR17317_i), EC 1.4.3.19
   2-iminoacetate ⇌ glycine  (intracellular)
   Genes: PSEBR_a4846
   KEGG R07463

2. L-cysteine:[ThiI] sulfurtransferase (MNXR48815_i), EC 2.8.1.7
   L-cysteine zwitterion + [Enzyme]-cysteine ⇌ L-alanine zwitterion + [Enzyme]-S-sulfanylcysteine  (intracellular)
   Genes: PSEBR_a3942 or PSEBR_a925
   KEGG R07460

3. R07461 (MNXR17315_i)
   [Enzyme]-S-sulfanylcysteine + C15813 ⇌ C15814  (intracellular)
   Genes: PSEBR_a363
   KEGG R07461

4. ATP:4-amino-2-methyl-5-phosphomethylpyrimidine phosphotransferase (MNXR55840_i), EC 2.7.4.7
   2-Methyl-4-amino-5-hydroxymethylpyrimidine diphosphate + ADP ⇌ ATP + 4-amino-2-methyl-5-phosphonatomethylpyrimidine(2-)  (intracellular)
   Genes: PSEBR_a4939
   KEGG R04509

5. ATP:4-amino-5-hydroxymethyl-2-methylpyrimidine 5-phosphotransferase (MNXR2985_i), EC 2.7.1.49
   H(+) + ADP + 4-amino-2-methyl-5-phosphonatomethylpyrimidine(2-) ⇌ ATP + 4-amino-5-hydroxymethyl-2-methylpyrimidine  (intracellular)
   Genes: PSEBR_a4939
   KEGG R03471

6. R03472 (MNXR15334_i)
   4-amino-5-hydroxymethyl-2-methylpyrimidine ⇌ 5-amino-1-(5-phosphonato-D-ribosyl)imidazol-3-ium  (intracellular)
   Genes: PSEBR_a512
   KEGG R03472

7. 2-methyl-4-amino-5-hydroxymethylpyrimidine-diphosphate:4-methyl-5-(2-phosphoethyl)-thiazole 2-methyl-4-aminopyridine-5-methenyltransferase (MNXR55960_i), EC 2.5.1.3
   H(+) + 2-Methyl-4-amino-5-hydroxymethylpyrimidine diphosphate + 4-methyl-5-(2-phosphonatooxyethyl)thiazole(2-) ⇌ diphosphate(3-) + thiamine(1+) monophosphate(2-)  (intracellular)
   Genes: PSEBR_a4940
   KEGG R03223

8. ATP:thiamin-phosphate phosphotransferase (MNXR55959_i), EC 2.7.4.16
   ATP + thiamine(1+) monophosphate(2-) ⇌ ADP + Thiamine diphosphate  (intracellular)
   Genes: PSEBR_a5036
   KEGG R00617

9. Thiamin diphosphate phosphohydrolase (MNXR55934_i), EC 3.6.1.15
   H2O + Thiamine diphosphate ⇌ H(+) + thiamine(1+) monophosphate(2-) + phosphate  (intracellular)
   Genes: PSEBR_a5036
   KEGG R00615

10. 1-Deoxy-D-xylulose-5-phosphate pyruvate-lyase (carboxylating) (MNXR1819_i), EC 2.2.1.7
   H(+) + pyruvate + D-glyceraldehyde 3-phosphate ⇌ CO(2) + 1-deoxy-D-xylulose 5-phosphate(2-)  (intracellular)
   Genes: PSEBR_a5029
   KEGG R05636